Pyridoxamine anabolism

Organism: Cajanus cajan
Source: Plant Reactome R-CCA-1119303

Inferred computationally, by protein orthology, from the curated rice pathway; names of forms and residue numbers follow that pathway's proteins.

Part of: Cofactor biosyntheses

Steps:

(1) Pyridoxal kinase
Equation: ATP + PXL -> ADP + PXLP
Location: cytosol
Catalysed by: C.cajan_19552, pyridoxal kinase activity (EC 2.7.1.35)
Where:
  PXL = pyridoxal
  PXLP = pyridoxal 5'-phosphate(2-)

Members (1): C.cajan_19552